A KEGG organism pathway
Organism: Ktedonobacteria bacterium brp13 (Prokaryotes > Bacteria > Chloroflexota > unclassified Ktedonobacteria)
Derived from the reference map by orthology, which does not show that the pathway is active here.

Reaction sequence 1
1) Phosphoenolpyruvate + CO2 => Oxaloacetate. Orthophosphate + Oxaloacetate <=> H2O + Phosphoenolpyruvate + CO2 (R00345, EC 4.1.1.31). Catalysed by phosphoenolpyruvate carboxylase: ppc (ccbrp13_54550).
2) Oxaloacetate => (S)-Malate. (S)-Malate + NAD+ <=> Oxaloacetate + NADH + H+ (R00342, EC 1.1.1.37). Catalysed by malate dehydrogenase: mdh (ccbrp13_40710).

Reaction sequence 2 (genes listed for only part of it)
1) CO2 + D-Ribulose 1,5-bisphosphate => 3-Phospho-D-glycerate. Reaction R00024. No gene is listed for this step.
2) 3-Phospho-D-glycerate => 3-Phospho-D-glyceroyl phosphate. ATP + 3-Phospho-D-glycerate <=> ADP + 3-Phospho-D-glyceroyl phosphate (R01512, EC 2.7.2.3). Catalysed by phosphoglycerate kinase: pgk (ccbrp13_45620).
3) 3-Phospho-D-glyceroyl phosphate => D-Glyceraldehyde 3-phosphate. D-Glyceraldehyde 3-phosphate + Orthophosphate + NAD+ <=> 3-Phospho-D-glyceroyl phosphate + NADH + H+ (R01061, EC 1.2.1.12). Catalysed by glyceraldehyde 3-phosphate dehydrogenase (phosphorylating): ccbrp13_45630.
4) D-Glyceraldehyde 3-phosphate <=> Glycerone phosphate (R01015, EC 5.3.1.1). Catalysed by triosephosphate isomerase (TIM): tpiA (ccbrp13_45610).
5) D-Glyceraldehyde 3-phosphate + Glycerone phosphate => D-Fructose 1,6-bisphosphate. D-Fructose 1,6-bisphosphate <=> Glycerone phosphate + D-Glyceraldehyde 3-phosphate (R01068, EC 4.1.2.13). Catalysed by fructose-bisphosphate aldolase, class I: fbaB (ccbrp13_59580).
6) D-Fructose 1,6-bisphosphate => D-Fructose 6-phosphate. D-Fructose 1,6-bisphosphate + H2O <=> D-Fructose 6-phosphate + Orthophosphate (R00762, EC 3.1.3.11). Catalysed by fructose-1,6-bisphosphatase II: ccbrp13_26170.
7) D-Fructose 6-phosphate + D-Glyceraldehyde 3-phosphate <=> D-Erythrose 4-phosphate + D-Xylulose 5-phosphate (R01067, EC 2.2.1.1). Catalysed by transketolase: ccbrp13_04600, ccbrp13_23700, tkt (ccbrp13_28740).
8) D-Erythrose 4-phosphate + Glycerone phosphate => Sedoheptulose 1,7-bisphosphate. Sedoheptulose 1,7-bisphosphate <=> Glycerone phosphate + D-Erythrose 4-phosphate (R01829, EC 4.1.2.13). Catalysed by fructose-bisphosphate aldolase, class I: fbaB.
9) From the product of step 7: D-Erythrose 4-phosphate + D-Fructose 6-phosphate => Sedoheptulose 7-phosphate + D-Glyceraldehyde 3-phosphate. Sedoheptulose 7-phosphate + D-Glyceraldehyde 3-phosphate <=> D-Erythrose 4-phosphate + D-Fructose 6-phosphate (R08575, EC 2.2.1.2). Catalysed by transaldolase: ccbrp13_28750.
10) From the product of step 8: Sedoheptulose 1,7-bisphosphate => Sedoheptulose 7-phosphate. Reaction R01845. No gene is listed for this step.
11) Sedoheptulose 7-phosphate + D-Glyceraldehyde 3-phosphate <=> D-Ribose 5-phosphate + D-Xylulose 5-phosphate (R01641, EC 2.2.1.1). Catalysed by transketolase: ccbrp13_04600, ccbrp13_23700, tkt.
12) D-Ribose 5-phosphate <=> D-Ribulose 5-phosphate (R01056, EC 5.3.1.6). Catalysed by ribose 5-phosphate isomerase A: rpiA (ccbrp13_28280).
13) From the product of step 11: D-Xylulose 5-phosphate => D-Ribulose 5-phosphate. D-Ribulose 5-phosphate <=> D-Xylulose 5-phosphate (R01529, EC 5.1.3.1). Catalysed by ribulose-phosphate 3-epimerase: rpe (ccbrp13_28790), ccbrp13_31250.
14) D-Ribulose 5-phosphate => D-Ribulose 1,5-bisphosphate. Reaction R01523. No gene is listed for this step.

Further reactions
  Pyruvate => Phosphoenolpyruvate. ATP + Pyruvate + Orthophosphate <=> AMP + Phosphoenolpyruvate + Diphosphate (R00206, EC 2.7.9.1). Catalysed by pyruvate, orthophosphate dikinase: ccbrp13_39820.
  Oxaloacetate => Phosphoenolpyruvate. ATP + Oxaloacetate <=> ADP + Phosphoenolpyruvate + CO2 (R00341, EC 4.1.1.49). Catalysed by phosphoenolpyruvate carboxykinase (ATP): pckA2_1 (ccbrp13_45740), pckA2_2 (ccbrp13_69180).

Compounds on the reference map, across all species
H2O; CO2; Pyruvate; Oxaloacetate; L-Alanine; L-Aspartate; Phosphoenolpyruvate; D-Fructose 6-phosphate; Glycerone phosphate; D-Ribose 5-phosphate; D-Glyceraldehyde 3-phosphate; (S)-Malate; 3-Phospho-D-glycerate; D-Ribulose 5-phosphate; D-Xylulose 5-phosphate; 3-Phospho-D-glyceroyl phosphate; D-Erythrose 4-phosphate; D-Fructose 1,6-bisphosphate; Sedoheptulose 1,7-bisphosphate; D-Ribulose 1,5-bisphosphate; Sedoheptulose 7-phosphate

This pathway is Carbon fixation in photosynthetic organisms - Ktedonobacteria bacterium brp13.
KEGG pathway kbb00710
Class: Metabolism > Energy metabolism

Modules complete in this genome
  CAM (Crassulacean acid metabolism), dark (M00168)

Related pathways
  Glycolysis / Gluconeogenesis; Phenylalanine, tyrosine and tryptophan biosynthesis; Glyoxylate and dicarboxylate metabolism; Other carbon fixation pathways
